A KEGG organism pathway
Organism: Cognatishimia activa (Prokaryotes > Bacteria > Alphaproteobacteria > Cognatishimia)
The steps and any description are KEGG's general ones. This genome's genes are matched to them by orthology.
Only part of this genome's gene assignments is listed here.

[Reaction sequence 1]
1. L-Proline => (S)-1-Pyrroline-5-carboxylate. L-Proline + Quinone <=> (S)-1-Pyrroline-5-carboxylate + Hydroquinone (R01253, EC 1.5.5.2). Catalysed by RHH-type transcriptional regulator, proline utilization regulon repressor / proline dehydrogenase / delta 1-pyrroline-5-carboxylate dehydrogenase: putA (HZ995_00225).
2. (S)-1-Pyrroline-5-carboxylate <=> L-Glutamate 5-semialdehyde. L-Glutamate 5-semialdehyde <=> (S)-1-Pyrroline-5-carboxylate + H2O (R03314). Non-enzymatic.
3. L-Glutamate 5-semialdehyde => L-Glutamate. L-Glutamate 5-semialdehyde + NADP+ + H2O <=> L-Glutamate + NADPH + H+ (R13148, EC 1.2.1.88). Catalysed by RHH-type transcriptional regulator, proline utilization regulon repressor / proline dehydrogenase / delta 1-pyrroline-5-carboxylate dehydrogenase: putA.

[Reaction sequence 2 (genes listed for only part of it)]
1. L-Arginine => Agmatine. L-Arginine <=> Agmatine + CO2 (R00566, EC 4.1.1.19). Catalysed by arginine decarboxylase: speA (HZ995_09885).
2. Agmatine => Putrescine. Agmatine + H2O <=> Putrescine + Urea (R01157, EC 3.5.3.11). Catalysed by agmatinase: speB (HZ995_05315).
3. New starting compound: S-Adenosyl-L-methionine => S-Adenosylmethioninamine. Reaction R00178.
4. S-Adenosylmethioninamine + Putrescine => Spermidine. Reaction R01920.

[Further reactions]
* N4-Acetylaminobutanal => 4-Acetamidobutanoate. N4-Acetylaminobutanal + NAD+ + H2O <=> 4-Acetamidobutanoate + NADH + H+ (R05050, EC 1.2.1.3). Catalysed by aldehyde dehydrogenase (NAD+): HZ995_07555.
* L-Arginine => L-Ornithine. L-Arginine + H2O <=> L-Ornithine + Urea (R00551, EC 3.5.3.1). Catalysed by arginase: rocF (HZ995_15420).
* 5-Guanidino-2-oxopentanoate => 4-Guanidinobutanal. 5-Guanidino-2-oxopentanoate <=> 4-Guanidinobutanal + CO2 (R03178, EC 4.1.1.75). Catalysed by 5-guanidino-2-oxopentanoate decarboxylase: HZ995_02610.
* Agmatine => N-Carbamoylputrescine. Agmatine + H2O <=> N-Carbamoylputrescine + Ammonia (R01416, EC 3.5.3.12). Catalysed by agmatine deiminase: HZ995_15705.
* 4-Aminobutyraldehyde => 4-Aminobutanoate. 4-Aminobutyraldehyde + NADP+ + H2O <=> 4-Aminobutanoate + NADPH + H+ (R01986, EC 1.2.1.3). Catalysed by aldehyde dehydrogenase (NAD+): HZ995_07555.
* 4-Aminobutyraldehyde => 4-Aminobutanoate. 4-Aminobutyraldehyde + NAD+ + H2O <=> 4-Aminobutanoate + NADH + H+ (R02549, EC 1.2.1.3). Catalysed by aldehyde dehydrogenase (NAD+): HZ995_07555.
* N1-[(S)-3-amino-3-carboxypropyl]agmatine => N1-(3-Aminopropyl)agmatine. N1-[(S)-3-amino-3-carboxypropyl]agmatine <=> N1-(3-Aminopropyl)agmatine + CO2 (R13284, EC 4.1.1.127). Catalysed by carboxyaminopropylagmatine decarboxylase: nspC (HZ995_09895).
* N1-(3-Aminopropyl)agmatine => Urea + Spermidine. N1-(3-Aminopropyl)agmatine + H2O <=> Spermidine + Urea (R10347, EC 3.5.3.24). Catalysed by N1-aminopropylagmatine ureohydrolase: speB (HZ995_09900).
* L-Glutamate 5-semialdehyde => L-Glutamate. L-Glutamate 5-semialdehyde + NAD+ + H2O <=> L-Glutamate + NADH + H+ (R00245, EC 1.2.1.88). Catalysed by RHH-type transcriptional regulator, proline utilization regulon repressor / proline dehydrogenase / delta 1-pyrroline-5-carboxylate dehydrogenase: putA.
* (S)-1-Pyrroline-5-carboxylate => L-Glutamate. (S)-1-Pyrroline-5-carboxylate + NAD+ + 2 H2O <=> L-Glutamate + NADH + H+ (R00707, EC 1.2.1.88). Catalysed by RHH-type transcriptional regulator, proline utilization regulon repressor / proline dehydrogenase / delta 1-pyrroline-5-carboxylate dehydrogenase: putA.
* L-4-Hydroxyglutamate semialdehyde => L-erythro-4-Hydroxyglutamate. L-erythro-4-Hydroxyglutamate + NADH + H+ <=> L-4-Hydroxyglutamate semialdehyde + NAD+ + H2O (R05051, EC 1.2.1.88). Catalysed by RHH-type transcriptional regulator, proline utilization regulon repressor / proline dehydrogenase / delta 1-pyrroline-5-carboxylate dehydrogenase: putA.
* L-erythro-4-Hydroxyglutamate => (4R)-4-Hydroxy-2-oxoglutarate. L-erythro-4-Hydroxyglutamate + 2-Oxoglutarate <=> (4R)-4-Hydroxy-2-oxoglutarate + L-Glutamate (R05052, EC 2.6.1.1). Catalysed by aspartate aminotransferase: HZ995_00715.
* L-erythro-4-Hydroxyglutamate => (4R)-4-Hydroxy-2-oxoglutarate. D-Aspartate + (4R)-4-Hydroxy-2-oxoglutarate <=> Oxaloacetate + L-erythro-4-Hydroxyglutamate (R05053, EC 2.6.1.21). Catalysed by D-alanine transaminase: HZ995_04360.
* L-1-Pyrroline-3-hydroxy-5-carboxylate => L-erythro-4-Hydroxyglutamate. L-1-Pyrroline-3-hydroxy-5-carboxylate + NAD+ + 2 H2O <=> L-erythro-4-Hydroxyglutamate + NADH + H+ (R04444, EC 1.2.1.88). Catalysed by RHH-type transcriptional regulator, proline utilization regulon repressor / proline dehydrogenase / delta 1-pyrroline-5-carboxylate dehydrogenase: putA.
* L-1-Pyrroline-3-hydroxy-5-carboxylate => L-erythro-4-Hydroxyglutamate. L-1-Pyrroline-3-hydroxy-5-carboxylate + NADP+ + 2 H2O <=> L-erythro-4-Hydroxyglutamate + NADPH + H+ (R04445, EC 1.2.1.88). Catalysed by RHH-type transcriptional regulator, proline utilization regulon repressor / proline dehydrogenase / delta 1-pyrroline-5-carboxylate dehydrogenase: putA.
* Peptide => L-Proline. Peptide + H2O <=> L-Proline + Peptide (R00135, EC 3.4.11.5). Catalysed by proline iminopeptidase: pip (HZ995_05995).
* cis-3-Hydroxy-L-proline => 1-Pyrroline-2-carboxylate. cis-3-Hydroxy-L-proline <=> 1-Pyrroline-2-carboxylate + H2O (R11625, EC 4.2.1.171). Catalysed by cis-L-3-hydroxyproline dehydratase: HZ995_06705.

This pathway is Arginine and proline metabolism - Cognatishimia activa.
KEGG pathway cact00330
Class: Metabolism > Amino acid metabolism

[Modules complete in this genome]
* Proline degradation, proline => glutamate (M00970)
